41447 (GEMsforTrophicLevels): Amino sugar and nucleotide sugar metabolism
Organism: Seriola dumerili
39 reactions and 31 genes.

- 2 chitin-component + H2O -> chitobiose in the extracellular. HMR_3986, encoded by LOC111221659 or LOC111235019 or LOC111234850. PMID 17267599.
- chitobiose + H2O -> 2 N-acetylglucosamine in the lysosome. HMR_3988 (EC 3.2.1.52), encoded by hexa or hexd or hexb. PMID 10481922, 2423070, 6219664, 758959.
- H+ + UDP-glucuronate -> CO2 + UDP-xylose in the endoplasmic reticulum. UDP-D-Glucuronate Carboxy-Lyase (UDP-D-Xylose-Forming) (EC 4.1.1.35), encoded by uxs1. PMID 11877387.
- ATP + glucosamine -> ADP + glucosamine-6-phosphate + H+ in the cytosol. HMR_4494 (EC 2.7.1.1), encoded by hk2 or LOC111235835 or LOC111217720 or hk1 or gck. PMID 16906315, 7061426, 7150652, 8717435.
- glucosamine-6-phosphate + H2O -> fructose-6-phosphate + H+ + NH3 in the cytosol. HMR_4299 (EC 3.5.99.6), encoded by gnpda1 or gnpda2. PMID 10481053, 12965206, 14484386, 7577655.
- fructose-6-phosphate + glutamine -> glucosamine-6-phosphate + glutamate in the cytosol. HMR_4300 (EC 2.6.1.16), encoded by gfpt2 or gfpt1. PMID 10806197, 1247594.
- acetyl-CoA + glucosamine-6-phosphate -> CoA + H+ + N-acetylglucosamine-6-phosphate in the cytosol. HMR_4628 (EC 2.3.1.4), encoded by gnpnat1. PMID 10777580, 13428743, 2390284.
- H2O + N-acetylglucosamine-6-phosphate -> acetate + glucosamine-6-phosphate in the cytosol. HMR_4629 (EC 3.5.1.25), encoded by amdhd2.
- N-acetylglucosamine-6-phosphate -> N-acetylglucosamine-1-phosphate in the cytosol. HMR_4631 (EC 5.4.2.3), encoded by pgm3. PMID 11004509, 1149741.
- H+ + N-acetylglucosamine-1-phosphate + UTP -> PPi + UDP-N-acetylglucosamine in the cytosol. HMR_4158 (EC 2.7.7.23), encoded by uap1 or slc25a25b. PMID 6303311.
- UDP-N-acetyl-D-galactosamine <-> UDP-N-acetylglucosamine in the cytosol. HMR_4159 (EC 5.1.3.7), encoded by gale. PMID 11841944, 2820646, 656081.
- H2O + UDP-N-acetylglucosamine -> H+ + N-acetyl-D-mannosamine + UDP in the cytosol. HMR_4526 (EC 5.1.3.14), encoded by gne. PMID 10431835, 15748884, 3740419, 4337336, 5063602, 5417402, 9305887, 9305888.
- N-acetyl-D-mannosamine <-> N-acetylglucosamine in the cytosol. HMR_4527 (EC 5.1.3.8), encoded by renbp. PMID 10502668, 11098137, 3977862, 3995085, 6303311, 9990133.
- ATP + N-acetylglucosamine -> ADP + H+ + N-acetylglucosamine-6-phosphate in the cytosol. HMR_4524 (EC 2.7.1.59), encoded by nagk. PMID 10824116, 9523722.
- ATP + N-acetyl-D-mannosamine -> ADP + H+ + N-acetylmannosamine-6-phosphate in the cytosol. HMR_4528 (EC 2.7.1.60), encoded by gne. PMID 10431835, 6303311.
- H2O + N-acetylmannosamine-6-phosphate + PEP -> N-acetylneuraminate-9-phosphate + Pi in the cytosol. HMR_4529 (EC 2.5.1.56, 2.5.1.57), encoded by LOC111229256 or LOC111229269. PMID 10749855, 11886839, 3977862, 6093772.
- H2O + N-acetylneuraminate-9-phosphate -> N-acetylneuraminate + Pi in the cytosol. HMR_4530 (EC 3.1.3.29), encoded by nanp. PMID 16237198, 6093772, 6651781.
- H+ + N-acetylneuraminate + NADH + O2 -> H2O + NAD+ + neungc in the cytosol. HMR_4531 (EC 1.14.18.2), no gene assigned. PMID 11522391, 12192086.
- CMP-neuNGc + PPi <-> CTP + neungc in the cytosol. HMR_4532 (EC 2.7.7.43), encoded by cmasa. PMID 1577759, 422125, 4288894, 4803836, 9689047.
- CTP + N-acetylneuraminate -> CMP-N-acetylneuraminate + PPi in the cytosol. HMR_8377 (EC 2.7.7.43), encoded by cmasa.
- N-acetyl-D-mannosamine + pyruvate <-> N-acetylneuraminate in the cytosol. HMR_8373, encoded by npl.
- H2O + UDP-N-acetylglucosamine -> H+ + N-acetyl-D-mannosamine + UDP in the endoplasmic reticulum. HMR_4525 (EC 5.1.3.14), encoded by gne. PMID 10431835, 15748884, 3740419, 4337336, 5063602, 5417402, 9305887, 9305888.
- CMP-neuNGc + H2O + NAD+ -> CMP-N-acetylneuraminate + H+ + NADH + O2 in the cytosol. HMR_4533 (EC 1.14.18.2), no gene assigned. PMID 11211935, 2249689, 8112313.
- CMP-neuNGc + H2O + NADP+ -> CMP-N-acetylneuraminate + H+ + NADPH + O2 in the cytosol. HMR_4534 (EC 1.14.18.2), no gene assigned. PMID 10052592, 1964451, 2249689.
- CMP-N-acetylneuraminate + PPi <-> CTP + N-acetylneuraminate in the nucleus. HMR_4536 (EC 2.7.7.43), encoded by cmasa. PMID 6084482, 9689047.
- dTTP + glucose-1-phosphate + H+ -> dTDP-glucose + PPi in the cytosol. HMR_7696, no gene assigned.
- dTDP-glucose -> 4,6-dideoxy-4-oxo-dTDP-D-glucose + H2O in the cytosol. HMR_7697 (EC 4.2.1.46), encoded by tgds.
- 4,6-dideoxy-4-oxo-dTDP-D-glucose -> dTDP-4-dehydro-6-deoxy-L-mannose in the cytosol. HMR_8674, no gene assigned.
- dTDP-4-dehydro-6-deoxy-L-mannose + H+ + NADPH -> dTDP-6-deoxy-L-mannose + NADP+ in the cytosol. HMR_8675, no gene assigned.
- dTDP-galactose <-> dTDP-glucose in the cytosol. HMR_7698 (EC 5.1.3.2), encoded by gale.
- ATP + N-acetylgalactosamine -> ADP + H+ + N-acetylgalactosamine-1-phosphate in the cytosol. HMR_8366, no gene assigned.
- H+ + N-acetylgalactosamine-1-phosphate + UTP -> PPi + UDP-N-acetyl-D-galactosamine in the cytosol. HMR_8368, no gene assigned.
- ITP + N-acetylgalactosamine -> H+ + IDP + N-acetylgalactosamine-1-phosphate in the cytosol. HMR_8367, no gene assigned.
- H2O + mannose-6-phosphate + PEP -> 3-deoxy-D-glycero-D-galacto-2-nonulosonic acid-9-phosphate + Pi in the cytosol. HMR_8371, encoded by LOC111229256 or LOC111229269.
- 3-deoxy-D-glycero-D-galacto-2-nonulosonic acid-9-phosphate + H2O -> 3-deoxy-D-glycero-D-galacto-2-nonulosonic acid + Pi in the cytosol. HMR_8372, no gene assigned.
- chitin-component + H2O -> N-acetylglucosamine in the cytosol. HMR_8375 (EC 3.2.1.14), encoded by LOC111221659 or LOC111235019 or LOC111234850.
- chitin-component + H2O -> N-acetylglucosamine in the extracellular. HMR_8376 (EC 3.2.1.14), encoded by LOC111221659.
- H+ + UDP-glucuronate -> CO2 + UDP-xylose in the Golgi apparatus. HMR_8672 (EC 4.1.1.35), encoded by uxs1.
- ATP + glucuronate <-> ADP + D-glucuronate 1-phosphate in the cytosol. ATP:D-glucuronate 1-phosphotransferase (EC 2.7.1.43), no gene assigned.

Genes: LOC111221659, LOC111235019, LOC111234850, hexa, hexd, hexb, uxs1, uap1, slc25a25b, gale, gnpda1, gnpda2, gfpt2, gfpt1, hk2, LOC111235835, LOC111217720, hk1, gck, nagk, gne, renbp, LOC111229256, LOC111229269, nanp, cmasa, gnpnat1, amdhd2, pgm3, tgds, npl